One subsystem of EMBL GEMs Thermobifida fusca YX, a genome-scale metabolic model of Thermobifida fusca YX: 61 reactions and 4 genes.
The model file names no subsystems; reactions are grouped by the subsystem or pathway that their identifiers have in BiGG, VMH, KEGG or MetaCyc, so a group may be only a fragment of its pathway.

1. LalaDgluMdapDala (pentapeptide) transport via diffusion (extracellular to periplasm)
   L-alanine-D-glutamate-meso-2,6-diaminoheptanedioate-D-alanine [extracellular space] ⇌ L-alanine-D-glutamate-meso-2,6-diaminoheptanedioate-D-alanine [periplasm]

2. N-acetylmuramate transport via diffusion (extracellular to periplasm)
   N-Acetylmuramate [extracellular space] → N-Acetylmuramate [periplasm]

3. Acetate transport via diffusion (extracellular to periplasm)
   Acetate [extracellular space] ⇌ Acetate [periplasm]
   Genes: WP_011291189.1 or WP_041428141.1

4. Agmatine transport via diffusion (extracellular to periplasm)
   Agmatine [extracellular space] ⇌ Agmatine [periplasm]

5. GlcNAc-anhMurNAc transport via diffusion (extracellular to periplasm)
   N-Acetyl-D-glucosamine(anhydrous)N-Acetylmuramic acid [extracellular space] ⇌ N-Acetyl-D-glucosamine(anhydrous)N-Acetylmuramic acid [periplasm]

6. L-arginine transport via diffusion (extracellular to periplasm)
   L-Arginine [extracellular space] ⇌ L-Arginine [periplasm]

7. Arsenite transport via diffusion (extracellular to periplasm)
   Arsenite [extracellular space] ⇌ Arsenite [periplasm]

8. Butanesulfonate transport via diffusion (extracellular to periplasm)
   Butanesulfonate [extracellular space] ⇌ Butanesulfonate [periplasm]
   Genes: WP_011291189.1 or WP_041428141.1

9. Butyrate transport via diffusion (extracellular to periplasm)
   Butyrate (n-C4:0) [extracellular space] ⇌ Butyrate (n-C4:0) [periplasm]
   Genes: WP_011291189.1 or WP_041428141.1

10. Calcium (Ca+2) transport via diffusion (extracellular to periplasm), EC 3.6.3.8
   Calcium [extracellular space] ⇌ Calcium [periplasm]
   Genes: WP_011291189.1 or WP_041428141.1

11. Cadmium (Cd+2) transport via diffusion (extracellular to periplasm)
   Cadmium [extracellular space] ⇌ Cadmium [periplasm]
   Genes: WP_011291189.1 or WP_041428141.1

12. Chloride (Cl-1) transport via diffusion (extracellular to periplasm)
   Chloride [extracellular space] ⇌ Chloride [periplasm]
   Genes: WP_011291189.1 or WP_041428141.1

13. CO2 transport via diffusion (extracellular to periplasm)
   CO2 [extracellular space] ⇌ CO2 [periplasm]
   Genes: WP_011291189.1 or WP_041428141.1

14. Cobalt (Co+2) transport via diffusion (extracellular to periplasm)
   Co2+ [extracellular space] ⇌ Co2+ [periplasm]
   Genes: WP_011291189.1 or WP_041428141.1

15. L-cysteine transport via diffusion (extracellular to periplasm)
   L-Cysteine [extracellular space] ⇌ L-Cysteine [periplasm]

16. D-Alanine transport via diffusion (extracellular to periplasm)
   D-Alanine [extracellular space] ⇌ D-Alanine [periplasm]

17. D-arabinose transport via diffusion (extracellular to periplasm)
   D Arabinose [extracellular space] ⇌ D Arabinose [periplasm]
   Genes: TFU_RS08475

18. Decanoate transport via diffusion (extracellular to periplasm)
   Decanoate (n-C10:0) [extracellular space] ⇌ Decanoate (n-C10:0) [periplasm]

19. Ethanesulfonate transport via diffusion (extracellular to periplasm)
   Ethanesulfonate [extracellular space] ⇌ Ethanesulfonate [periplasm]
   Genes: WP_011291189.1 or WP_041428141.1

20. Ethanol transport via diffusion (extracellular to periplasm)
   Ethanol [extracellular space] ⇌ Ethanol [periplasm]
   Genes: WP_011291189.1 or WP_041428141.1

21. Iron (II) transport via diffusion (extracellular to periplasm)
   Fe2+ [extracellular space] ⇌ Fe2+ [periplasm]
   Genes: WP_011291189.1 or WP_041428141.1

22. Iron (III) transport via diffusion (extracellular to periplasm)
   Fe3+ [extracellular space] ⇌ Fe3+ [periplasm]
   Genes: WP_011291189.1 or WP_041428141.1

23. Formate transport via diffusion (extracellular to periplasm)
   Formate [extracellular space] ⇌ Formate [periplasm]
   Genes: WP_011291189.1 or WP_041428141.1

24. Glucose transport via diffusion (extracellular to periplasm)
   D-Glucose [extracellular space] ⇌ D-Glucose [periplasm]

25. D-glucuronat transport via diffusion (extracellular to periplasm)
   D-Glucuronate [extracellular space] ⇌ D-Glucuronate [periplasm]
   Genes: WP_011291189.1 or WP_041428141.1

26. Glycerol transport via diffusion (extracellular to periplasm)
   Glycerol [extracellular space] ⇌ Glycerol [periplasm]
   Genes: WP_011291189.1 or WP_041428141.1

27. H2O transport via diffusion (extracellular to periplasm)
   H2O [extracellular space] ⇌ H2O [periplasm]
   Genes: WP_011291189.1 or TFU_RS07735 or WP_041428141.1 (can also be spontaneous)

28. Hydrogen transport via diffusion (extracellular to periplasm)
   H2 [extracellular space] ⇌ H2 [periplasm]
   Genes: WP_011291189.1 or WP_041428141.1

29. Proton transport via diffusion (extracellular to periplasm)
   H+ [extracellular space] ⇌ H+ [periplasm]
   Genes: WP_011291189.1 or WP_041428141.1

30. L-isoleucine transport via diffusion (extracellular to periplasm)
   L-Isoleucine [extracellular space] ⇌ L-Isoleucine [periplasm]
   Genes: WP_011291189.1 or WP_041428141.1

31. Isethionate transport via diffusion (extracellular to periplasm)
   Isethionic acid [extracellular space] ⇌ Isethionic acid [periplasm]
   Genes: WP_011291189.1 or WP_041428141.1

32. Potassium transport via diffusion (extracellular to periplasm)
   Potassium [extracellular space] ⇌ Potassium [periplasm]
   Genes: WP_011291189.1 or WP_041428141.1

33. L-leucine transport via diffusion (extracellular to periplasm)
   L-Leucine [extracellular space] ⇌ L-Leucine [periplasm]
   Genes: WP_011291189.1 or WP_041428141.1

34. L-lysine transport via diffusion (extracellular to periplasm)
   L-Lysine [extracellular space] ⇌ L-Lysine [periplasm]
   Genes: WP_011291189.1 or WP_041428141.1

35. Methanol transport via diffusion (extracellular to periplasm)
   Methanol [extracellular space] ⇌ Methanol [periplasm]
   Genes: WP_011291189.1 or WP_041428141.1

36. Magnesium (Mg+2) transport via diffusion (extracellular to periplasm)
   Magnesium [extracellular space] ⇌ Magnesium [periplasm]
   Genes: WP_011291189.1 or WP_041428141.1

37. Manganese (Mn+2) transport via diffusion (extracellular to periplasm)
   Mn2+ [extracellular space] ⇌ Mn2+ [periplasm]
   Genes: WP_011291189.1 or WP_041428141.1

38. Molybdate transport via diffusion (extracellular to periplasm)
   Molybdate [extracellular space] ⇌ Molybdate [periplasm]
   Genes: WP_011291189.1 or WP_041428141.1

39. Methanesulfonate transport via diffusion (extracellular to periplasm)
   Methanesulfonate [extracellular space] ⇌ Methanesulfonate [periplasm]
   Genes: WP_011291189.1 or WP_041428141.1

40. Sodium transport via diffusion (extracellular to periplasm)
   Sodium [extracellular space] ⇌ Sodium [periplasm]
   Genes: WP_011291189.1 or WP_041428141.1

41. Ammonia transport via diffusion (extracellular to periplasm)
   Ammonium [extracellular space] ⇌ Ammonium [periplasm]
   Genes: WP_011291189.1 or WP_041428141.1 (can also be spontaneous)

42. Nickel transport via diffusion (extracellular to periplasm)
   Nickel [extracellular space] ⇌ Nickel [periplasm]
   Genes: WP_011291189.1 or WP_041428141.1

43. Nitrite transport via diffusion (extracellular to periplasm)
   Nitrite [extracellular space] ⇌ Nitrite [periplasm]
   Genes: WP_011291189.1 or WP_041428141.1

44. Nitrate transport via diffusion (extracellular to periplasm)
   Nitrate [extracellular space] ⇌ Nitrate [periplasm]
   Genes: WP_011291189.1 or WP_041428141.1

45. Nitric oxide transport via diffusion (extracellular to periplasm)
   Nitric oxide [extracellular space] ⇌ Nitric oxide [periplasm]

46. Octanoate transport via diffusion (extracellular to periplasm)
   Octanoate (n-C8:0) [extracellular space] ⇌ Octanoate (n-C8:0) [periplasm]

47. Phosphate transport via diffusion (extracellular to periplasm)
   Phosphate [extracellular space] ⇌ Phosphate [periplasm]
   Genes: WP_011291189.1 or WP_041428141.1

48. Propionate transport via diffusion
   Propionate (n-C3:0) [extracellular space] ⇌ Propionate (n-C3:0) [periplasm]
   Genes: WP_011291189.1 or WP_041428141.1

49. L-proline transport via diffusion (extracellular to periplasm)
   L-Proline [extracellular space] ⇌ L-Proline [periplasm]

50. Pyruvate transport via diffusion (extracellular to periplasm)
   Pyruvate [extracellular space] ⇌ Pyruvate [periplasm]
   Genes: WP_011291189.1 or WP_041428141.1

51. Raffinose transport transport via diffusion extracellular to periplasm
   Raffinose [extracellular space] ⇌ Raffinose [periplasm]
   Genes: TFU_RS08475

52. L-serine transport via diffusion (extracellular to periplasm)
   L-Serine [extracellular space] ⇌ L-Serine [periplasm]

53. Shikimate transport via diffusion (extracellular to periplasm)
   Shikimate [extracellular space] ⇌ Shikimate [periplasm]

54. Sulfate transport via diffusion (extracellular to periplasm)
   Sulfate [extracellular space] ⇌ Sulfate [periplasm]
   Genes: WP_011291189.1 or WP_041428141.1

55. Spermidine transport via diffusion (extracellular to periplasm)
   Spermidine [extracellular space] ⇌ Spermidine [periplasm]

56. Sulfoaceate transport via diffusion (extracellular to periplasm)
   Sulfoacetate [extracellular space] ⇌ Sulfoacetate [periplasm]
   Genes: WP_011291189.1 or WP_041428141.1

57. Taurine transport via diffusion (extracellular to periplasm)
   Taurine [extracellular space] ⇌ Taurine [periplasm]
   Genes: WP_011291189.1 or WP_041428141.1

58. L-threonine transport via diffusion (extracellular to periplasm)
   L-Threonine [extracellular space] ⇌ L-Threonine [periplasm]

59. Uracil transport via diffusion (extracellular to periplasm)
   Uracil [extracellular space] ⇌ Uracil [periplasm]

60. L-valine transport via diffusion (extracellular to periplasm)
   L-Valine [extracellular space] ⇌ L-Valine [periplasm]
   Genes: WP_011291189.1 or WP_041428141.1

61. Zinc (Zn+2) transport via diffusion (extracellular to periplasm)
   Zinc [extracellular space] ⇌ Zinc [periplasm]
   Genes: WP_011291189.1 or WP_041428141.1

Genes: WP_011291189.1, WP_041428141.1, TFU_RS08475, TFU_RS07735

Subsystem: Transport, Outer Membrane Porin